Carbohydrate-active enzymes of one genome, by CAZy family (locus or protein name [GenBank protein]).
Glycoside Hydrolases (GH) in 24 proteins; GlycosylTransferases (GT) in 30 proteins; Carbohydrate Esterases (CE) in 2 proteins; Carbohydrate-Binding Modules (CBM) in 5 proteins

GH2 (3): CS549_00910 [ATR99764.1]; CS549_10105 [ATS01372.1]; CS549_05045 [ATS00487.1]
GH3 (1): CS549_04945 [ATS00471.1]
GH13 (2): CS549_03330 [ATS00183.1]; CS549_10100 [ATS01371.1]
GH20 (1): CS549_05085 [ATS00495.1]
GH23 (1): CS549_07115 [ATS00852.1]
GH23+CBM50 (1): CS549_05860 [ATS00627.1]
GH27 (1): CS549_04565 [ATS00409.1]
GH29 (2): CS549_03585 [ATS01477.1]; CS549_02725 [ATS00082.1]
GH33 (1): CS549_02365 [ATS01463.1]
GH57 (1): CS549_07375 [ATS00898.1]
GH73+CBM50+CBM50 (1): CS549_04525 [ATS00402.1]
GH92 (4): CS549_06630 [ATS00769.1]; CS549_09760 [ATS01310.1]; CS549_10075 [ATS01366.1]; CS549_06625 [ATS00768.1]
GH108 (1): CS549_02635 [ATS00067.1]
GH109 (1): CS549_00915 [ATS01448.1]
GH133 (1): CS549_07385 [ATS00900.1]
GH171 (1): CS549_06290 [ATS00706.1]
GT2 (10): CS549_09175 [ATS01209.1]; CS549_02545 [ATS00051.1]; CS549_03575 [ATS00228.1]; CS549_02435 [ATS00029.1]; CS549_02625 [ATS00066.1]; CS549_06420 [ATS00731.1]; CS549_02895 [ATS00114.1]; CS549_10000 [ATS01354.1]; CS549_00540 [ATR99698.1]; CS549_04870 [ATS00459.1]
GT3 (1): CS549_08940 [ATS01166.1]
GT4 (8): CS549_05765 [ATS00609.1]; CS549_05750 [ATS00606.1]; CS549_09135 [ATS01201.1]; CS549_05810 [ATS00617.1]; CS549_08660 [ATS01115.1]; CS549_09170 [ATS01208.1]; CS549_08655 [ATS01114.1]; CS549_07380 [ATS00899.1]
GT5 (1): CS549_03385 (fragment) [ATS00192.1]
GT9 (1): CS549_09110 [ATS01197.1]
GT19 (1): CS549_05250 (LpxB) [ATS00522.1]
GT28 (1): CS549_01300 (MurG) [ATR99835.1]
GT30 (1): CS549_07950 [ATS00994.1]
GT35 (1): CS549_00770 [ATR99736.1]
GT51 (1): CS549_00330 [ATR99661.1]
GT119 (2): CS549_08435 [ATS01074.1]; CS549_01305 [ATR99836.1]
GT122 (1): CS549_09160 [ATS01206.1]
GTnc (1): CS549_10145 [ATS01379.1]
CE4 (1): CS549_05335 [ATS00535.1]
CE11 (1): CS549_04500 [ATS00397.1]
CBM20+CBM20+GH77 (1): CS549_00465 [ATR99684.1]
CBM50 (1): CS549_05115 [ATS00500.1]
CBM50+CBM50 (1): CS549_05310 [ATS00530.1]

Together, these records describe Porphyromonas gingivalis KCOM 3131.